Alanine, aspartate and glutamate metabolism - Ectopseudomonas khazarica
KEGG pathway pkh00250
Organism: Ectopseudomonas khazarica (Prokaryotes > Bacteria > other Gammaproteobacteria > Ectopseudomonas)
Genes are placed on KEGG's reference pathway by orthology. The organism may not use every step.
Only part of this genome's gene assignments is listed here.
Class: Metabolism > Amino acid metabolism

## GABA (gamma-Aminobutyrate) shunt (module M00027, partly present)
1) L-Glutamate => 4-Aminobutanoate. Reaction R00261.
2) 4-Aminobutanoate <=> Succinate semialdehyde. 4-Aminobutanoate + 2-Oxoglutarate <=> Succinate semialdehyde + L-Glutamate (R01648, EC 2.6.1.19). Catalysed by 5-aminovalerate/4-aminobutyrate aminotransferase: gabT (JLK41_01070). Alternatively: 4-Aminobutanoate + Pyruvate <=> Succinate semialdehyde + L-Alanine (R10178, EC 2.6.1.96). Catalysed by 4-aminobutyrate---pyruvate transaminase: JLK41_05915.
3) Succinate semialdehyde => Succinate. Succinate semialdehyde + NAD+ + H2O <=> Succinate + NADH + H+ (R00713, EC 1.2.1.16). Catalysed by succinate-semialdehyde dehydrogenase / glutarate-semialdehyde dehydrogenase: gabD (JLK41_01065), JLK41_06085, gabD (JLK41_21890). Alternatively: Succinate semialdehyde + NADP+ + H2O <=> Succinate + NADPH + H+ (R00714, EC 1.2.1.16, 1.2.1.79). Catalysed by succinate-semialdehyde dehydrogenase / glutarate-semialdehyde dehydrogenase: gabD, JLK41_06085.

## Further reactions
  L-Glutamate <=> Ammonia + 2-Oxoglutarate. L-Glutamate + NAD+ + H2O <=> 2-Oxoglutarate + Ammonia + NADH + H+ (R00243, EC 1.4.1.2). Catalysed by glutamate dehydrogenase: JLK41_16665.
  L-Glutamate <=> Ammonia + 2-Oxoglutarate. L-Glutamate + NADP+ + H2O <=> 2-Oxoglutarate + Ammonia + NADPH + H+ (R00248, EC 1.4.1.13, 1.4.1.4). Catalysed by glutamate dehydrogenase (NADP+): gdhA (JLK41_09575); glutamate synthase (NADPH) large chain: gltB (JLK41_02635); glutamate synthase (NADPH) small chain: JLK41_02640.
  L-Glutamine + 2-Oxoglutarate => L-Glutamate. 2 L-Glutamate + NADP+ <=> L-Glutamine + 2-Oxoglutarate + NADPH + H+ (R00114, EC 1.4.1.13). Catalysed by glutamate synthase (NADPH) large chain: gltB; glutamate synthase (NADPH) small chain: JLK41_02640.
  L-Glutamate => L-Glutamine. ATP + L-Glutamate + Ammonia <=> ADP + Orthophosphate + L-Glutamine (R00253, EC 6.3.1.2). Catalysed by glutamine synthetase: JLK41_01655, JLK41_01660, JLK41_10575, glnT (JLK41_14870), JLK41_16385, glnA (JLK41_22610), JLK41_24005, JLK41_24840.
  L-Glutamine => Ammonia + L-Glutamate. L-Glutamine + H2O <=> L-Glutamate + Ammonia (R00256, EC 3.5.1.2, 6.3.5.5). Catalysed by glutaminase: glsB (JLK41_00540); carbamoyl-phosphate synthase large subunit: carB (JLK41_20070); carbamoyl-phosphate synthase small subunit: carA (JLK41_20075).
  L-Glutamine => Carbamoyl phosphate. 2 ATP + L-Glutamine + HCO3- + H2O <=> 2 ADP + Orthophosphate + L-Glutamate + Carbamoyl phosphate (R00575, EC 6.3.5.5). Catalysed by carbamoyl-phosphate synthase large subunit: carB; carbamoyl-phosphate synthase small subunit: carA.
  2-Oxoglutaramate => 2-Oxoglutarate. 2-Oxoglutaramate + H2O <=> 2-Oxoglutarate + Ammonia (R00269, EC 3.5.1.3). Catalysed by omega-amidase: JLK41_19175.
  L-Glutamine => D-Glucosamine 6-phosphate. L-Glutamine + D-Fructose 6-phosphate <=> L-Glutamate + D-Glucosamine 6-phosphate (R00768, EC 2.6.1.16). Catalysed by glutamine---fructose-6-phosphate transaminase (isomerizing): glmS (JLK41_25210).
  L-Glutamine => 5-Phosphoribosylamine. 5-Phosphoribosylamine + Diphosphate + L-Glutamate <=> L-Glutamine + 5-Phospho-alpha-D-ribose 1-diphosphate + H2O (R01072, EC 2.4.2.14). Catalysed by amidophosphoribosyltransferase: purF (JLK41_10255).
  (S)-1-Pyrroline-5-carboxylate <=> L-Glutamate. (S)-1-Pyrroline-5-carboxylate + NAD+ + 2 H2O <=> L-Glutamate + NADH + H+ (R00707, EC 1.2.1.88). Catalysed by RHH-type transcriptional regulator, proline utilization regulon repressor / proline dehydrogenase / delta 1-pyrroline-5-carboxylate dehydrogenase: putA (JLK41_05545).
  (S)-1-Pyrroline-5-carboxylate <=> L-Glutamate. (S)-1-Pyrroline-5-carboxylate + NADP+ + 2 H2O <=> L-Glutamate + NADPH + H+ (R00708, EC 1.2.1.88). Catalysed by RHH-type transcriptional regulator, proline utilization regulon repressor / proline dehydrogenase / delta 1-pyrroline-5-carboxylate dehydrogenase: putA.
  L-Alanine <=> Pyruvate. L-Alanine + 2-Oxoglutarate <=> Pyruvate + L-Glutamate (R00258, EC 2.6.1.2). Catalysed by alanine-synthesizing transaminase: JLK41_11245.
  Pyruvate => L-Alanine. L-Alanine + NAD+ + H2O <=> Pyruvate + Ammonia + NADH + H+ (R00396, EC 1.4.1.1). Catalysed by alanine dehydrogenase: ald (JLK41_02225).
  2-Oxosuccinamate => Oxaloacetate. 2-Oxosuccinamate + H2O <=> Oxaloacetate + Ammonia (R00348, EC 3.5.1.3). Catalysed by omega-amidase: JLK41_19175.
  L-Aspartate <=> Oxaloacetate. L-Aspartate + 2-Oxoglutarate <=> Oxaloacetate + L-Glutamate (R00355, EC 2.6.1.1). Catalysed by aspartate aminotransferase: JLK41_17715.
  L-Aspartate => Oxaloacetate. L-Aspartate + H2O + Oxygen <=> Oxaloacetate + Ammonia + Hydrogen peroxide (R00357, EC 1.4.3.16). Catalysed by L-aspartate oxidase: nadB (JLK41_07590).
  L-Asparagine => L-Aspartate. L-Asparagine + H2O <=> L-Aspartate + Ammonia (R00485, EC 3.5.1.1). Catalysed by L-asparaginase: JLK41_00525.
  L-Aspartate => Fumarate. L-Aspartate <=> Fumarate + Ammonia (R00490, EC 4.3.1.1). Catalysed by aspartate ammonia-lyase: JLK41_00485.
  L-Aspartate <=> L-Asparagine. ATP + L-Aspartate + L-Glutamine + H2O <=> AMP + Diphosphate + L-Asparagine + L-Glutamate (R00578, EC 6.3.5.4). Catalysed by asparagine synthase (glutamine-hydrolysing): asnB (JLK41_12665), JLK41_16865.
  L-Aspartate => N6-(1,2-Dicarboxyethyl)-AMP. GTP + IMP + L-Aspartate <=> GDP + Orthophosphate + N6-(1,2-Dicarboxyethyl)-AMP (R01135, EC 6.3.4.4). Catalysed by adenylosuccinate synthase: JLK41_03270.
  N6-(1,2-Dicarboxyethyl)-AMP => Fumarate. N6-(1,2-Dicarboxyethyl)-AMP <=> Fumarate + AMP (R01083, EC 4.3.2.2). Catalysed by adenylosuccinate lyase: purB (JLK41_11970).
  L-Aspartate => N-Carbamoyl-L-aspartate. Carbamoyl phosphate + L-Aspartate <=> Orthophosphate + N-Carbamoyl-L-aspartate (R01397, EC 2.1.3.2). Catalysed by aspartate carbamoyltransferase catalytic subunit: JLK41_01925.
  L-Aspartate => N-(L-Arginino)succinate. ATP + L-Citrulline + L-Aspartate <=> AMP + Diphosphate + N-(L-Arginino)succinate (R01954, EC 6.3.4.5). Catalysed by argininosuccinate synthase: JLK41_07250.
  N-(L-Arginino)succinate => Fumarate. N-(L-Arginino)succinate <=> Fumarate + L-Arginine (R01086, EC 4.3.2.1). Catalysed by argininosuccinate lyase: argH (JLK41_01310), JLK41_05705.
